Organism: Oryza glaberrima
Source: OglaberrimaCyc enzyme list, placed on PMN pathways by enzyme name (computationally predicted pathway/genome database)

Reaction steps:
1. ATP + UTP + L-glutamine + H2O => 2 H+ + ADP + phosphate + CTP + L-glutamate (EC 6.3.4.2)
   enzyme: CTP synthetase, encoded by ORGLA03G0414200, ORGLA12G0135700, ORGLA05G0228600, ORGLA05G0230200, ORGLA01G0203300, ORGLA01G0183200
2. 2 H2O + CTP => 2 H+ + 2 phosphate + CMP (EC 3.6.1.5)
   no enzyme is linked to this step in the database
3. 2 H2O + UTP => 2 H+ + 2 phosphate + UMP (EC 3.6.1.5)
   no enzyme is linked to this step in the database

Genes (6): ORGLA03G0414200, ORGLA12G0135700, ORGLA05G0228600, ORGLA05G0230200, ORGLA01G0203300, ORGLA01G0183200

The pathway described above is: UTP and CTP dephosphorylation II

Identifier: PWY-7177
Synonyms: pyrimidine nucleotides dephosphorylation
Pathway class: UTP and CTP Dephosphorylation
Evidence in the reference record: computational

Summary (from the reference record of this pathway):
The key enzyme of this pathway is apyrase (EC 3.6.1.5, apyrase). Apyrases are active against both di- and triphosphate nucleotides (NDPs and NTPs) and hydrolyze NTPs to nucleotide monophosphates (NMPs) in two distinct successive phosphate-releasing steps, with NDPs as intermediates. They are widely distributed in eukaryotic cells from yeast [PMID 10409709] to mammals [PMID 9556635], but similar enzymes have also been reported in bacteria [PMID 15576788]. They differ from ATPases, which specifically hydrolyze ATP, by hydrolyzing both ATP and ADP (although the relative rates of ATP and ADP hydrolysis differ depending on the species) [PMID 8611638]. Apyrases can be divided into ecto-apyrases, in which the catalytic domain is outside the cell [PMID 7721538], and endo-apyrases, with the catalytic site inside the cell [PMID 8611638]. Ecto-apyrases participate in neurotransmission, blood platelet aggregation, and pressure regulation. Endo-apyrases are involved in protein glycosylation and sugar level control and in regulation of membrane integrity. Apyrases are well studied in lower [PMID 8703025, 10409709, 12686557] and higher eukaryotes [PMID 9364474, 11985621, 15122917, 16752921], and less so in plants [PMID 8579614, 17434987]. They appear to be absent from bacteria and archaea. Apyrases are involved in many functions, and the pathway may be utilized in different capacities depending on specific cases. One case that has been studied involves protein and lipid glycosylation within the Golgi apparatus. NDP-sugars are synthesized in the cytosol and translocated into the Golgi lumen via specific membrane carriers. After transfer of sugar residues to proteins and lipids by galactosyltransferases, the resulting NDPs is likely hydrolyzed by the apyrases to NMPs. In this way, the NDPs, which are highly inhibitory to galactosyltransferases, do not accumulate in the lumen of the Golgi apparatus. The NMPs then exit the Golgi lumen by exchange with new cytosolic NDP-sugars via an anti-porter [PMID 9204706, 10409709].
